Protein lipoylation via exogenous pathway in Ascoidea rubescens DSM 1968

Class: Protein modification. Proteins placed by automatic annotation (unreviewed entries).

Other members. Genes: ASCRUDRAFT_20884 (A0A1D2VL76)
